A KEGG organism pathway
Organism: Tenacibaculum pacificus (Prokaryotes > Bacteria > Bacteroidota > Tenacibaculum)
Projected from a reference pathway through KEGG orthologs, so not all of it need apply to this organism.

Reactions:
- D-Glucose 1-phosphate => dTDP-glucose. dTTP + D-Glucose 1-phosphate <=> Diphosphate + dTDP-glucose (R02328, EC 2.7.7.24). Catalysed by glucose-1-phosphate thymidylyltransferase: PG913_00160, rfbA (PG913_02640).
- dTDP-glucose => dTDP-4-oxo-6-deoxy-D-glucose. dTDP-glucose <=> dTDP-4-oxo-6-deoxy-D-glucose + H2O (R06513, EC 4.2.1.46). Catalysed by dTDP-glucose 4,6-dehydratase: rfbB (PG913_02650).

Compounds on the reference map, across all species:
D-Glucose 1-phosphate; dTDP-glucose; dTDP-4-amino-4,6-dideoxy-D-glucose; Acarbose; dTDP-4-oxo-6-deoxy-D-glucose; Validamycin A; 2-epi-5-epi-Valiolone; 2-epi-5-epi-Valiolone 7-phosphate; 5-epi-Valiolone 7-phosphate; 5-epi-Valiolone; 2-Keto-5-epi-valiolone; Valienone; Valienone 7-phosphate; Salbostatin; Cetoniacytone A; Validoxylamine A; alpha-D-Sedoheptulopyranose 7-phosphate; Acarbose 7IV-phosphate; 5-epi-Valiolol 7-phosphate; 1-epi-Valienol 7-phosphate; 1,7-Diphospho-1-epi-valienol; NDP-1-epi-valienol 7-phosphate; dTDP-acarviose-7-phosphate; 1-epi-Valienol 1-phosphate; NDP-1-epi-valienol; Salbostatin 6'-phosphate; Validamine 7-phosphate; Validone 7-phosphate; Validoxylamine A 7'-phosphate; 2-Amino-5-epi-valiolone; 2-Aminovalienone; Cetoniacytone B; Validamycin B; Valienol 1-phosphate; GDP-valienol; Valienol 7-phosphate

Name of this pathway: Acarbose and validamycin biosynthesis - Tenacibaculum pacificus
KEGG pathway tpac00525
Class: Metabolism > Biosynthesis of other secondary metabolites

Related pathways:
- Pentose phosphate pathway; Amino sugar and nucleotide sugar metabolism
